Organism: Thermobispora bispora DSM 43833. Proteins placed by automatic annotation (unreviewed entries).

Sub-pathway: N-formimidoyl-L-glutamate from L-histidine
Step 1 of 3: histidine ammonia-lyase (EC 4.3.1.3). Genes: Tbis_2100 (D6Y2G3)
  L-histidine = trans-urocanate + NH4(+) [RHEA:21232]
Step 2 of 3: urocanate hydratase (EC 4.2.1.49). Genes: hutU (Tbis_1679, D6YB32)
  4-imidazolone-5-propanoate = trans-urocanate + H2O [RHEA:13101]
Step 3 of 3: imidazolonepropionase (EC 3.5.2.7). Genes: hutI (Tbis_0966, D6Y794)
  4-imidazolone-5-propanoate + H2O = N-formimidoyl-L-glutamate [RHEA:23660]

Pathway: L-histidine degradation into L-glutamate (amino-acid degradation) in Thermobispora bispora DSM 43833.
